Organism: Roseomonas mucosa. Proteins placed by automatic annotation (unreviewed entries).

Other members. Genes: APZ41_003135 (A0A1S8D8N7), acpP (APZ41_002495, A0A1S8DAA0)

Pathway: KDO(2)-lipid A biosynthesis (glycolipid biosynthesis) in Roseomonas mucosa.
